Organism: Filobacillus milosensis. Proteins placed by automatic annotation (unreviewed entries).

Sub-pathway: CTP from cytidine
Step 1 of 3: uridine/cytidine kinase (EC 2.7.1.48). Genes: udk (E3U55_00405, A0A4Y8IV68)
  uridine + ATP = UMP + ADP + H(+) [RHEA:16825]
  cytidine + ATP = CMP + ADP + H(+) [RHEA:24674]

Pathway: CTP biosynthesis via salvage pathway (pyrimidine metabolism) in Filobacillus milosensis.
